MapMan bin: Cell wall organisation > hemicellulose
Species: Cucumis sativus
Database: MapMan bin assignment (MapMan store resource 536)
Identifier: 21.2
Parent bin: Cell wall organisation
Child terms with annotated genes: Cell wall organisation > hemicellulose > xyloglucan (27); Cell wall organisation > hemicellulose > xylan (35); Cell wall organisation > hemicellulose > heteromannan (22); Cell wall organisation > hemicellulose > arabinogalactan (15)

Cell wall organisation > hemicellulose > xyloglucan (27):
- csav3_3g016440
- csav3_2g019670
- csav3_4g028180
- csav3_5g032970
- csav3_3g047200
- csav3_4g007540
- csav3_6g001050
- csav3_5g031790
- csav3_3g014630
- csav3_4g003100
- csav3_3g028430
- csav3_3g036070
- csav3_4g035320
- csav3_5g005500
- csav3_3g018140
- csav3_2g025880
- csav3_7g029120
- csav3_1g013610
- csav3_5g031000
- csav3_5g034260
- csav3_6g014280
- csav3_1g005650
- csav3_6g003480
- csav3_7g026550
- csav3_5g037390
- csav3_1g002550
- csav3_3g021100

Cell wall organisation > hemicellulose > xylan (35):
csav3_1g000040, csav3_1g007810, csav3_1g013130, csav3_1g032470, csav3_2g005230, csav3_2g027830, csav3_2g028390, csav3_2g033080, csav3_3g035620, csav3_3g041770, csav3_3g044870, csav3_3g048310, csav3_3g048610, csav3_4g001050, csav3_4g002200, csav3_4g008340, csav3_4g026310, csav3_4g026540, csav3_4g026550, csav3_4g035400, csav3_5g010540, csav3_5g011220, csav3_5g031980, csav3_5g034000, csav3_6g001880,
csav3_6g014290, csav3_6g028480, csav3_6g030950, csav3_6g041760, csav3_6g042530, csav3_6g043470, csav3_6g051500, csav3_7g028510, csav3_7g029710, csav3_ung230140

Cell wall organisation > hemicellulose > heteromannan (22):
- csav3_2g032960
- csav3_2g036170
- csav3_2g036180
- csav3_3g011140
- csav3_3g036740
- csav3_3g045360
- csav3_4g001030
- csav3_4g001040
- csav3_4g001060
- csav3_5g002140
- csav3_5g039820
- csav3_5g039830
- csav3_6g012900
- csav3_6g014660
- csav3_6g036420
- csav3_6g040370
- csav3_6g040380
- csav3_6g044220
- csav3_6g046450
- csav3_7g002200
- csav3_7g025190
- csav3_7g033800

Cell wall organisation > hemicellulose > arabinogalactan (15):
csav3_4g028630, csav3_5g001510, csav3_5g031120, csav3_2g016740, csav3_3g041780, csav3_6g015050, csav3_4g033200, csav3_3g005030, csav3_5g039400, csav3_6g049030, csav3_1g010720, csav3_7g003550, csav3_2g034920, csav3_1g022990, csav3_3g034970
